protein > synthesis > ribosomal protein > prokaryotic > chloroplast > 50S subunit > L14
Physcomitrium patens, MapMan bin assignment (MapMan 3, cosmoss V1.6)

Identifier: 29.2.1.1.1.2.14
Parent bin: protein > synthesis > ribosomal protein > prokaryotic > chloroplast > 50S subunit

Genes assigned to this bin (1):
- Pp1s424_9V6.1
